Chorismate biosynthesis in Alkalibacterium thalassium

Class: Metabolic intermediate biosynthesis. Proteins placed by automatic annotation (unreviewed entries).

Sub-pathway: chorismate from D-erythrose 4-phosphate and phosphoenolpyruvate
Step 2 of 7: 3-dehydroquinate synthase (EC 4.2.3.4). Genes: aroB (SAMN04488098_103212, A0A1G9C589)
  7-phospho-2-dehydro-3-deoxy-D-arabino-heptonate = 3-dehydroquinate + phosphate [RHEA:21968]
Step 3 of 7: 3-dehydroquinate dehydratase (EC 4.2.1.10). Genes: aroQ (SAMN04488098_103217, A0A1G9C555)
  3-dehydroquinate = 3-dehydroshikimate + H2O [RHEA:21096]
Step 4 of 7: shikimate dehydrogenase (NADP(+)) (EC 1.1.1.25). Genes: aroE (SAMN04488098_103215, A0A1G9C5Q3)
  shikimate + NADP(+) = 3-dehydroshikimate + NADPH + H(+) [RHEA:17737]
Step 5 of 7: shikimate kinase (EC 2.7.1.71). Genes: aroK (SAMN04488098_103216, A0A1G9C4W8)
  shikimate + ATP = 3-phosphoshikimate + ADP + H(+) [RHEA:13121]
Step 6 of 7: 3-phosphoshikimate 1-carboxyvinyltransferase (EC 2.5.1.19). Genes: aroA (SAMN04488098_103211, A0A1G9C545)
  3-phosphoshikimate + phosphoenolpyruvate = 5-O-(1-carboxyvinyl)-3-phosphoshikimate + phosphate [RHEA:21256]
Step 7 of 7: chorismate synthase (EC 4.2.3.5). Genes: aroC (SAMN04488098_103210, A0A1G9C493)
  5-O-(1-carboxyvinyl)-3-phosphoshikimate = chorismate + phosphate [RHEA:21020]
